Organism: Cellulomonas composti. Proteins placed by automatic annotation (unreviewed entries).

Sub-pathway: N-formimidoyl-L-glutamate from L-histidine
Step 1 of 3: histidine ammonia-lyase (EC 4.3.1.3). Genes: hutH (CCO02nite_12910, A0A511JA94)
  L-histidine = trans-urocanate + NH4(+) [RHEA:21232]
Step 2 of 3: urocanate hydratase (EC 4.2.1.49). Genes: hutU (CCO02nite_12900, A0A511J9H2)
  4-imidazolone-5-propanoate = trans-urocanate + H2O [RHEA:13101]
Step 3 of 3: imidazolonepropionase (EC 3.5.2.7). Genes: hutI (CCO02nite_12870, A0A511JA36)
  4-imidazolone-5-propanoate + H2O = N-formimidoyl-L-glutamate [RHEA:23660]

Pathway: L-histidine degradation into L-glutamate (amino-acid degradation) in Cellulomonas composti.
